Glycolysis in Microbacterium oleivorans

Class: Carbohydrate degradation. Proteins placed by automatic annotation (unreviewed entries).

Sub-pathway: D-glyceraldehyde 3-phosphate and glycerone phosphate from D-glucose
Step 2 of 4: glucose-6-phosphate isomerase (EC 5.3.1.9). Genes: pgi (BW34_01154, A0A031FV96)
  alpha-D-glucose 6-phosphate = beta-D-fructose 6-phosphate [RHEA:11816]
Step 3 of 4: 6-phosphofructokinase (EC 2.7.1.11). Genes: pfkA (BW34_01918, A0A031FQ71)
  beta-D-fructose 6-phosphate + ATP = beta-D-fructose 1,6-bisphosphate + ADP + H(+) [RHEA:16109]
Step 4 of 4: fructose-bisphosphate aldolase (EC 4.1.2.13). Genes: fba (BW34_02187, A0A031FQU8)
  beta-D-fructose 1,6-bisphosphate = D-glyceraldehyde 3-phosphate + dihydroxyacetone phosphate [RHEA:14729]

Sub-pathway: D-glyceraldehyde 3-phosphate from glycerone phosphate
Step 1 of 1: triose-phosphate isomerase (EC 5.3.1.1). Genes: tpiA (BW34_00120, A0A031FZ18)
  D-glyceraldehyde 3-phosphate = dihydroxyacetone phosphate [RHEA:18585]

Sub-pathway: pyruvate from D-glyceraldehyde 3-phosphate
Step 2 of 5: phosphoglycerate kinase (EC 2.7.2.3). Genes: pgk (BW34_00119, A0A031FZ57)
  (2R)-3-phosphoglycerate + ATP = (2R)-3-phospho-glyceroyl phosphate + ADP [RHEA:14801]
Step 3 of 5: phosphoglycerate mutase (2,3-diphosphoglycerate-dependent) (EC 5.4.2.11); phosphoglycerate mutase (2,3-diphosphoglycerate-independent) (EC 5.4.2.12). Genes: gpmA2 (BW34_02727, A0A031FL10)
  (2R)-2-phosphoglycerate = (2R)-3-phosphoglycerate [RHEA:15901]
Step 4 of 5: phosphopyruvate hydratase (EC 4.2.1.11). Genes: eno (BW34_02161, A0A031FQS7)
  (2R)-2-phosphoglycerate = phosphoenolpyruvate + H2O [RHEA:10164]
Step 5 of 5: pyruvate kinase (EC 2.7.1.40). Genes: pyk (BW34_00399, A0A031G1K9)
  pyruvate + ATP = phosphoenolpyruvate + ADP + H(+) [RHEA:18157]
